MapMan bin: Vesicle trafficking > post-Golgi trafficking > coat protein recruiting > ARF-GTPase activation > class II ARF-GAP protein
Species: Daucus carota
Database: MapMan bin assignment (PLAZA 5.0)
Identifier: 22.3.2.3.2
Parent bin: Vesicle trafficking > post-Golgi trafficking > coat protein recruiting > ARF-GTPase activation

Genes assigned to this bin (9):
- DCAR_005634
- DCAR_008267
- DCAR_008704
- DCAR_009588
- DCAR_017880
- DCAR_023251
- DCAR_024962
- DCAR_028124
- DCAR_032209
